# Glycerolipid metabolism - Abrus precatorius (Indian licorice)
KEGG pathway aprc00561
Organism: Abrus precatorius (Indian licorice) (Eukaryotes > Plants > Eudicots > Pea family)
Projected from a reference pathway through KEGG orthologs, so not all of it need apply to this organism.
Class: Metabolism > Lipid metabolism

Triacylglycerol biosynthesis (module M00089, complete in this genome)
1. sn-Glycerol 3-phosphate => 1-Acyl-sn-glycerol 3-phosphate. sn-Glycerol 3-phosphate + Acyl-CoA <=> 1-Acyl-sn-glycerol 3-phosphate + CoA (R00851, EC 2.3.1.15). Catalysed by glycerol-3-phosphate O-acyltransferase: 113868398; glycerol-3-phosphate O-acyltransferase 3/4: 113858316, 113868780; glycerol-3-phosphate acyltransferase: 113847347, 113847423, 113849622, 113849835, 113854201, 113863014, 113863420, 113873549, 113874346, 113874555.
2. 1-Acyl-sn-glycerol 3-phosphate => Phosphatidate. Phosphatidate + CoA <=> 1-Acyl-sn-glycerol 3-phosphate + Acyl-CoA (R02241, EC 2.3.1.51). Catalysed by 1-acyl-sn-glycerol-3-phosphate acyltransferase: 113868128; lysocardiolipin and lysophospholipid acyltransferase: 113846388, 113865420; lysophospholipid acyltransferase: 113849158; lysophosphatidic acid acyltransferase / lysophosphatidylinositol acyltransferase: 113855975, 113863557, 113872273; TAG lipase / steryl ester hydrolase / phospholipase A2 / LPA acyltransferase: 113861516, 113873028.
3. Phosphatidate => 1,2-Diacyl-sn-glycerol. Phosphatidate + H2O <=> 1,2-Diacyl-sn-glycerol + Orthophosphate (R02239, EC 3.1.3.4). Catalysed by phosphatidate phosphatase LPIN: 113864436, 113871027; diacylglycerol diphosphate phosphatase / phosphatidate phosphatase: 113851209, 113863930, 113869075, 113872400, 113872411.
4. 1,2-Diacyl-sn-glycerol => Triacylglycerol. Triacylglycerol + CoA <=> 1,2-Diacyl-sn-glycerol + Acyl-CoA (R02251, EC 2.3.1.20). Catalysed by diacylglycerol O-acyltransferase 1: 113846417, 113870784; diacylglycerol O-acyltransferase 2, plant: 113857400, 113869488; diacylglycerol O-acyltransferase 3, plant: 113846721; diacylglycerol/phytol O-acyltransferase: 113861568, 113862001.

Acylglycerol degradation (module M00098, complete in this genome)
1. Triacylglycerol => 1,2-Diacyl-sn-glycerol. Triacylglycerol + H2O <=> 1,2-Diacyl-sn-glycerol + Fatty acid (R02250, EC 3.1.1.3). Catalysed by TAG lipase / steryl ester hydrolase / phospholipase A2 / LPA acyltransferase: 113861516, 113873028.
2. 1,2-Diacyl-sn-glycerol => 1-Acylglycerol. 1,2-Diacyl-sn-glycerol + H2O <=> 1-Acylglycerol + Fatty acid (R02687, EC 3.1.1.3). Catalysed by TAG lipase / steryl ester hydrolase / phospholipase A2 / LPA acyltransferase: 113861516, 113873028.
3. 1-Acylglycerol => Glycerol. 1-Acylglycerol + H2O <=> Glycerol + Fatty acid (R01351, EC 3.1.1.23). Catalysed by acylglycerol lipase: 113853622, 113858637, 113867916, 113869455.

Sulfoquinovosyldiacylglycerol (SQDG) biosynthesis, glucose-1P => SQDG (module M01048, complete in this genome)
1. D-Glucose 1-phosphate => UDP-glucose. UTP + D-Glucose 1-phosphate <=> Diphosphate + UDP-glucose (R00289, EC 2.7.7.9). Catalysed by UTP---glucose-1-phosphate uridylyltransferase: 113851630.
2. UDP-glucose => UDP-6-sulfoquinovose. UDP-glucose + Sulfite <=> UDP-6-sulfoquinovose + H2O (R05775, EC 3.13.1.1). Catalysed by UDP-sulfoquinovose synthase: 113861622.
3. UDP-6-sulfoquinovose + 1,2-Diacyl-sn-glycerol => Sulfoquinovosyldiacylglycerol. UDP-6-sulfoquinovose + 1,2-Diacyl-sn-glycerol <=> Sulfoquinovosyldiacylglycerol + UDP (R06867). Catalysed by sulfoquinovosyltransferase: 113849250.

Further reactions
sn-Glycerol 3-phosphate => Glycerol. sn-Glycerol 3-phosphate + H2O <=> Glycerol + Orthophosphate (R00841, EC 3.1.3.21). Catalysed by (DL)-glycerol-3-phosphatase: 113846633.
Glycerol => sn-Glycerol 3-phosphate. ATP + Glycerol <=> ADP + sn-Glycerol 3-phosphate (R00847, EC 2.7.1.30). Catalysed by glycerol kinase: 113857149.
1,2-Diacyl-sn-glycerol => Phosphatidate. ATP + 1,2-Diacyl-sn-glycerol <=> ADP + Phosphatidate (R02240, EC 2.7.1.107). Catalysed by diacylglycerol kinase (ATP): 113846266, 113853643, 113855174, 113858036, 113865273, 113873368, 113874938.
1,2-Diacyl-3-beta-D-galactosyl-sn-glycerol => Digalactosyl-diacylglycerol. 1,2-Diacyl-3-beta-D-galactosyl-sn-glycerol + UDP-alpha-D-galactose <=> Digalactosyl-diacylglycerol + UDP (R04469, EC 2.4.1.241). Catalysed by digalactosyldiacylglycerol synthase: 113861046, 113862625.
Digalactosyl-diacylglycerol => 1,2-Diacyl-3-beta-D-galactosyl-sn-glycerol. Digalactosyl-diacylglycerol + H2O <=> 1,2-Diacyl-3-beta-D-galactosyl-sn-glycerol + D-Galactose (R04470, EC 3.2.1.22). Catalysed by alpha-galactosidase: 113850836, 113862632, 113867112, 113869557.
1,2-Diacyl-3-beta-D-galactosyl-sn-glycerol => 1,2-Diacyl-3-O-[beta-D-galactosyl-(1->6)-beta-D-galactosyl]-sn-glycerol. 2 1,2-Diacyl-3-beta-D-galactosyl-sn-glycerol <=> 1,2-Diacyl-3-O-[beta-D-galactosyl-(1->6)-beta-D-galactosyl]-sn-glycerol + 1,2-Diacyl-sn-glycerol (R04472, EC 2.4.1.184). Catalysed by galactolipid galactosyltransferase: 113845831.
1,2-Diacyl-sn-glycerol => 1,2-Diacyl-3-beta-D-galactosyl-sn-glycerol. UDP-alpha-D-galactose + 1,2-Diacyl-sn-glycerol <=> UDP + 1,2-Diacyl-3-beta-D-galactosyl-sn-glycerol (R02691, EC 2.4.1.46). Catalysed by 1,2-diacylglycerol 3-beta-galactosyltransferase: 113846505, 113874985.
1,2-Diacyl-sn-glycerol => Triacylglycerol. Phospholipid + 1,2-Diacyl-sn-glycerol <=> Lysophospholipid + Triacylglycerol (R05333, EC 2.3.1.158). Catalysed by phospholipid:diacylglycerol acyltransferase: 113846357, 113849576, 113860043.
D-Glyceraldehyde <=> D-Glycerate. D-Glyceraldehyde + NAD+ + H2O <=> D-Glycerate + NADH + H+ (R01752, EC 1.2.1.3). Catalysed by aldehyde dehydrogenase (NAD+): 113846165, 113849627, 113852533, 113853137, 113854044, 113857715, 113858445, 113865157, 113868887; aldehyde dehydrogenase family 7 member A1: 113866383.
D-Glycerate => 3-Phospho-D-glycerate. ATP + D-Glycerate <=> ADP + 3-Phospho-D-glycerate (R01514, EC 2.7.1.31). Catalysed by D-glycerate 3-kinase: 113853630.
Glycerol <=> D-Glyceraldehyde. Glycerol + NADP+ <=> D-Glyceraldehyde + NADPH + H+ (R01041, EC 1.1.1.2). Catalysed by alcohol dehydrogenase (NADP+): 113849306, 113849389, 113860153, 113862633, 113862958, 113863816.

Modules complete in this genome
Acylglycerol degradation (M00098)
Triacylglycerol biosynthesis (M00089)
Sulfoquinovosyldiacylglycerol (SQDG) biosynthesis, glucose-1P => SQDG (M01048)
